One subsystem of AGORA2 Pseudomonas aeruginosa F22031, a genome-scale metabolic model of Pseudomonas aeruginosa F22031, version 2.01: 19 reactions and 17 genes.
Reactions are grouped by the subsystem they have in other AGORA2 strains.

1. gluconate 2-dehydrogenase (acceptor), EC 1.1.99.3
   Flavin adenine dinucleotide oxidized + D-gluconate => 2-Dehydro-D-gluconate + Flavin adenine dinucleotide reduced  (cytoplasm)
   Genes: Pseudomonas_aeruginosa_F22031__.RAST.CDS.5351 or Pseudomonas_aeruginosa_F22031__.RAST.CDS.5352 or Pseudomonas_aeruginosa_F22031__.RAST.CDS.5350
   MetaNetX MNXR82947

2. Deoxyribokinase, EC 2.7.1.15
   ATP + 2-deoxy-D-ribose => 2-deoxy-D-ribose 5-phosphate(2-) + ADP + proton  (cytoplasm)
   Genes: Pseudomonas_aeruginosa_F22031__.RAST.CDS.5738
   Rhea 30874; KEGG R02750; MetaNetX MNXR97781

3. Sedoheptulose 1,7-bisphosphate D-glyceraldehyde-3-phosphate-lyase, EC 4.1.2.13
   Sedoheptulose 1,7-bisphosphate <=> Dihydroxyacetone phosphate + D-Erythrose 4-phosphate  (cytoplasm)
   Genes: Pseudomonas_aeruginosa_F22031__.RAST.CDS.2973
   MetaNetX MNXR2186

4. Transaldolase, EC 2.2.1.2
   Glyceraldehyde 3-phosphate + Sedoheptulose 7-phosphate <=> D-Erythrose 4-phosphate + D-Fructose 6-phosphate  (cytoplasm)
   Genes: Pseudomonas_aeruginosa_F22031__.RAST.CDS.4696
   KEGG R01827; MetaNetX MNXR104715

5. Transketolase, EC 2.2.1.1
   D-Erythrose 4-phosphate + D-xylulose 5-phosphate(2-) <=> D-Fructose 6-phosphate + Glyceraldehyde 3-phosphate  (cytoplasm)
   Genes: Pseudomonas_aeruginosa_F22031__.RAST.CDS.2966
   KEGG R01830; MetaNetX MNXR104869

6. Transketolase, EC 2.2.1.1
   alpha-D-Ribose 5-phosphate + D-xylulose 5-phosphate(2-) <=> Glyceraldehyde 3-phosphate + Sedoheptulose 7-phosphate  (cytoplasm)
   Genes: Pseudomonas_aeruginosa_F22031__.RAST.CDS.2966
   MetaNetX MNXR104868

7. beta-D-Glucose-6-phosphateNADP+ 1-oxoreductase, EC 1.1.1.49
   beta-D-glucose 6-phosphate + Nicotinamide adenine dinucleotide phosphate <=> 6-phospho-D-glucono-1,5-lactone + proton + Nicotinamide adenine dinucleotide phosphate - reduced  (cytoplasm)
   Genes: Pseudomonas_aeruginosa_F22031__.RAST.CDS.4299 or Pseudomonas_aeruginosa_F22031__.RAST.CDS.2239
   MetaNetX MNXR2456

8. 6-Phosphogluconolactonase, EC 3.1.1.31
   6-phospho-D-glucono-1,5-lactone + Water => 6-Phospho-D-gluconate + proton  (cytoplasm)
   Genes: Pseudomonas_aeruginosa_F22031__.RAST.CDS.4300
   Rhea 12559; KEGG R02035; MetaNetX MNXR102539

9. 6-phosphogluconate dehydratase, EC 4.2.1.12
   6-Phospho-D-gluconate => 2-Dehydro-3-deoxy-D-gluconate 6-phosphate + Water  (cytoplasm)
   Genes: Pseudomonas_aeruginosa_F22031__.RAST.CDS.4288
   MetaNetX MNXR1874

10. 2-dehydro-3-deoxy-phosphogluconate aldolase, EC 4.1.2.14
   2-Dehydro-3-deoxy-D-gluconate 6-phosphate => Glyceraldehyde 3-phosphate + Pyruvate  (cytoplasm)

11. glucose 6-phosphate dehydrogenase
   D-Glucose 6-phosphate + Nicotinamide adenine dinucleotide phosphate => 6-phospho-D-glucono-1,5-lactone + proton + Nicotinamide adenine dinucleotide phosphate - reduced  (cytoplasm)
   Genes: Pseudomonas_aeruginosa_F22031__.RAST.CDS.2239 or Pseudomonas_aeruginosa_F22031__.RAST.CDS.4299

12. Glucose dehydrogenase (ubiquinone-8 as acceptor), periplasmatic
   D-glucose [periplasm] + Water [periplasm] + Ubiquinone-8 [cytoplasm] => D-gluconate [periplasm] + proton [periplasm] + Ubiquinol-8 [cytoplasm]

13. gluconokinase, EC 2.7.1.12
   ATP + D-gluconate => 6-Phospho-D-gluconate + ADP + proton  (cytoplasm)
   Genes: Pseudomonas_aeruginosa_F22031__.RAST.CDS.5294
   Rhea 19436; KEGG R01737; MetaNetX MNXR100390

14. Ribokinase, EC 2.7.1.15
   ATP + D-ribose => ADP + proton + alpha-D-Ribose 5-phosphate  (cytoplasm)
   Genes: Pseudomonas_aeruginosa_F22031__.RAST.CDS.5738
   MetaNetX MNXR103431

15. Phosphoribosylpyrophosphate Synthetase, EC 2.7.6.1
   ATP + alpha-D-Ribose 5-phosphate <=> AMP + proton + 5-Phospho-alpha-D-ribose 1-diphosphate  (cytoplasm)
   Genes: Pseudomonas_aeruginosa_F22031__.RAST.CDS.1408
   MetaNetX MNXR103215

16. Ribose-5-Phosphate Isomerase, EC 5.3.1.6
   alpha-D-Ribose 5-phosphate <=> D-ribulose 5-phosphate(2-)  (cytoplasm)
   Genes: Pseudomonas_aeruginosa_F22031__.RAST.CDS.2734
   MetaNetX MNXR104084

17. Ribulose 5-Phosphate 3-Epimerase, EC 5.1.3.1
   D-ribulose 5-phosphate(2-) <=> D-xylulose 5-phosphate(2-)  (cytoplasm)
   Genes: Pseudomonas_aeruginosa_F22031__.RAST.CDS.3026
   KEGG R01529; MetaNetX MNXR104083

18. D-Xylulose 5-phosphate D-glyceraldehyde-3-phosphate-lyase, EC 4.1.2.22
   hydrogenphosphate + D-xylulose 5-phosphate(2-) => Acetyl phosphate + Glyceraldehyde 3-phosphate + Water  (cytoplasm)
   Genes: Pseudomonas_aeruginosa_F22031__.RAST.CDS.3845
   MetaNetX MNXR79509

19. Xylulokinase, EC 2.7.1.17
   ATP + D-xylulose => ADP + proton + D-xylulose 5-phosphate(2-)  (cytoplasm)
   Genes: Pseudomonas_aeruginosa_F22031__.RAST.CDS.5270
   KEGG R01639; MetaNetX MNXR105255

Genes: Pseudomonas_aeruginosa_F22031__.RAST.CDS.5351, Pseudomonas_aeruginosa_F22031__.RAST.CDS.5352, Pseudomonas_aeruginosa_F22031__.RAST.CDS.5350, Pseudomonas_aeruginosa_F22031__.RAST.CDS.5738, Pseudomonas_aeruginosa_F22031__.RAST.CDS.4288, Pseudomonas_aeruginosa_F22031__.RAST.CDS.2973, Pseudomonas_aeruginosa_F22031__.RAST.CDS.4299, Pseudomonas_aeruginosa_F22031__.RAST.CDS.2239, Pseudomonas_aeruginosa_F22031__.RAST.CDS.5294, Pseudomonas_aeruginosa_F22031__.RAST.CDS.4300, Pseudomonas_aeruginosa_F22031__.RAST.CDS.1408, Pseudomonas_aeruginosa_F22031__.RAST.CDS.3026, Pseudomonas_aeruginosa_F22031__.RAST.CDS.2734, Pseudomonas_aeruginosa_F22031__.RAST.CDS.4696, Pseudomonas_aeruginosa_F22031__.RAST.CDS.2966, Pseudomonas_aeruginosa_F22031__.RAST.CDS.3845, Pseudomonas_aeruginosa_F22031__.RAST.CDS.5270

Subsystem: Pentose phosphate pathway